# Chromatin organisation > post-translational histone modification > histone deacetylation > HD1 histone deacetylase family > class-I histone deacetylase activities > SNL-HDA19 histone deacetylase complex > associated component SAP18

Organism: Lonicera japonica
Source: MapMan bin assignment (PLAZA 5.0)

Genes assigned to this bin (1):
- Lj9A574G30

Identifier: 12.3.2.1.1.2.3
Parent bin: Chromatin organisation > post-translational histone modification > histone deacetylation > HD1 histone deacetylase family > class-I histone deacetylase activities > SNL-HDA19 histone deacetylase complex
